Lysosome - Rhododendron vialii
KEGG pathway rvl04142
Organism: Rhododendron vialii (Eukaryotes > Plants > Eudicots > Heath family)
The steps and any description are KEGG's general ones. This genome's genes are matched to them by orthology.
Class: Cellular Processes > Transport and catabolism

Genes
- 131301762: clathrin heavy chain 1-like [K04646]
- 131313931: LOW QUALITY PROTEIN: clathrin heavy chain 2-like [K04646]
- 131320570: clathrin heavy chain 1 isoform X1 [K04646]
- 131304182: AP-2 complex subunit alpha-1-like [K11824]
- 131312840: AP-2 complex subunit alpha-1-like isoform X1 [K11824]
- 131333690: AP-2 complex subunit mu [K11826]
- 131333033: uncharacterized protein LOC131333033 isoform X1 [K11827]
- 131334458: AP-2 complex subunit sigma isoform X1 [K11827]
- 131336269: AP-3 complex subunit delta [K12396]
- 131300101: AP3-complex subunit beta-A isoform X1 [K12397]
- 131307503: AP-3 complex subunit mu [K12398]
- 131307929: AP-3 complex subunit sigma [K12399]
- 131314234: biogenesis of lysosome-related organelles complex 1 subunit 1 [K20185]
- 131299133: biogenesis of lysosome-related organelles complex 1 subunit 2 [K16750]
- 131310291: AP-1 complex subunit gamma-2-like [K12391]
- 131334118: beta-adaptin-like protein B [K12392]
- 131311990: AP-1 complex subunit mu-2 [K12393]
- 131335885: AP-1 complex subunit mu-2-like isoform X1 [K12393]
- 131308257: AP-1 complex subunit sigma-1-like isoform X1 [K12394]
- 131329040: AP-1 complex subunit sigma-2 [K12394]
- 131306752: AP-4 complex subunit epsilon isoform X1 [K12400]
- 131331378: AP-4 complex subunit mu [K12402]
- 131320105: AP-4 complex subunit sigma [K12403]
- 131301284: uncharacterized protein LOC131301284 [K19022]
- 131323548: AP-5 complex subunit mu [K19023]
- 131330445: uncharacterized protein LOC131330445 [K19025]
- 131303262: uncharacterized protein LOC131303262 isoform X1 [K19026]
- 131316773: uncharacterized protein LOC131316773 isoform X1 [K19027]
- 131297936: vacuolar protein sorting-associated protein 29-like isoform X1 [K18467]
- 131335079: vacuolar protein sorting-associated protein 29 [K18467]
- 131302561: vacuolar protein sorting-associated protein 35A-like [K18468]
- 131330512: vacuolar protein sorting-associated protein 35B-like isoform X1 [K18468]
- 131300466: vacuolar protein sorting-associated protein 26A-like [K18466]
- 131319844: vacuolar protein sorting-associated protein 26A [K18466]
- 131298156: ras-related protein Rab7-like [K07897; EC 3.6.5.2]
- 131306550: ras-related protein Rab7 [K07897; EC 3.6.5.2]
- 131307911: ras-related protein Rab7-like [K07897; EC 3.6.5.2]
- 131320158: ras-related protein Rab7 [K07897; EC 3.6.5.2]
- 131327309: ras-related protein RABG3f isoform X1 [K07897; EC 3.6.5.2]
- 131336068: V-type proton ATPase catalytic subunit A isoform X1 [K02145; EC 7.1.2.2]
- 131303065: V-type proton ATPase subunit B 2 [K02147]
- 131328858: V-type proton ATPase subunit B 2-like isoform X1 [K02147]
- 131335230: V-type proton ATPase subunit C [K02148]
- 131300469: V-type proton ATPase subunit D [K02149]
- 131332315: V-type proton ATPase subunit E-like [K02150]
- 131322013: V-type proton ATPase subunit F [K02151]
- 131323842: V-type proton ATPase subunit F [K02151]
- 131309862: V-type proton ATPase subunit G 1 [K02152]
- 131324763: V-type proton ATPase subunit G-like [K02152]
- 131329134: V-type proton ATPase subunit G-like [K02152]
- 131326639: V-type proton ATPase subunit H [K02144]
- 131314834: V-type proton ATPase subunit a1-like [K02154]
- 131318450: V-type proton ATPase subunit a1-like [K02154]
- 131325160: V-type proton ATPase subunit a3-like [K02154]
- 131315789: V-type proton ATPase subunit c''1 [K03661]
- 131333398: V-type proton ATPase subunit c''2-like [K03661]
- 131298390: V-type proton ATPase subunit c1 [K02155]
- 131307566: V-type proton ATPase 16 kDa proteolipid subunit-like [K02155]
- 131308009: V-type proton ATPase subunit c1 isoform X1 [K02155]
- 131334441: V-type proton ATPase subunit c1 [K02155]
- 131300283: V-type proton ATPase subunit d2 [K02146]
- 131322609: V-type proton ATPase subunit e2 isoform X1 [K02153]
- 131329607: V-type proton ATPase subunit e1 [K02153]
- 131333250: uncharacterized protein LOC131333250 isoform X1 [K24155]
- 131332326: uncharacterized protein LOC131332326 [K24738]
- 131300218: vesicle-associated membrane protein 711-like [K08515]
- 131300401: putative vesicle-associated membrane protein 726 [K08515]
- 131313036: vesicle-associated membrane protein 722-like [K08515]
- 131317679: vesicle-associated membrane protein 724-like [K08515]
- 131318041: vesicle-associated membrane protein 722-like [K08515]
- 131320450: vesicle-associated membrane protein 722 [K08515]
- 131320956: vesicle-associated membrane protein 727 [K08515]
- 131324492: vesicle-associated membrane protein 724 [K08515]
- 131327517: vesicle-associated membrane protein 714 [K08515]
- 131333041: vesicle-associated membrane protein 711 [K08515]
- 131298302: ADP-ribosylation factor-like protein 8c [K07955]
- 131303524: ADP-ribosylation factor-like protein 8b [K07955]
- 131303812: ADP-ribosylation factor-like protein 8c [K07955]
- 131307732: ADP-ribosylation factor-like protein 8a [K07955]
- 131328922: vacuolar protein-sorting-associated protein 11 homolog isoform X1 [K20179]
- 131311825: protein VACUOLELESS1 [K20180]
- 131321938: vacuolar sorting protein 18 [K20181]
- 131320045: vacuolar protein-sorting-associated protein 33 homolog [K20182]
- 131316678: vacuolar sorting protein 39 [K20183]
- 131314989: vacuolar protein sorting-associated protein 41 homolog isoform X1 [K20184]
- 131312932: kxDL motif-containing protein LO9-177-like isoform X1 [K20818]
- 131326068: kxDL motif-containing protein LO9-177-like [K20818]
- 131307813: serine/threonine-protein kinase TOR [K07203; EC 2.7.11.1]
- 131321920: regulatory-associated protein of TOR 1 [K07204]
- 131326128: regulatory-associated protein of TOR 1-like isoform X1 [K07204]
- 131322734: target of rapamycin complex subunit LST8-1 [K08266]
- 131336430: uncharacterized protein LOC131336430 isoform X1 [K11137]
- 131329059: uncharacterized protein LOC131329059 isoform X1 [K20403]
- 131319524: uncharacterized protein LOC131319524 [K27947]
- 131307388: phosphatidylinositol-3-phosphatase SAC1 isoform X1 [K22913; EC 3.1.3.-]
- 131311918: phosphoinositide phosphatase SAC2-like [K22913; EC 3.1.3.-]
- 131326867: phosphoinositide phosphatase SAC3-like isoform X1 [K22913; EC 3.1.3.-]
- 131335518: phosphoinositide phosphatase SAC2-like isoform X1 [K22913; EC 3.1.3.-]
- 131301898: LOW QUALITY PROTEIN: putative 1-phosphatidylinositol-3-phosphate 5-kinase FAB1C [K00921; EC 2.7.1.150]
- 131329432: putative 1-phosphatidylinositol-3-phosphate 5-kinase FAB1D [K00921; EC 2.7.1.150]
- 131335537: 1-phosphatidylinositol-3-phosphate 5-kinase FAB1B isoform X1 [K00921; EC 2.7.1.150]
- 131298283: metal transporter Nramp7.2-like isoform X1 [K21398]
- 131301957: metal transporter Nramp7.2-like [K21398]
- 131301958: metal transporter Nramp7.2-like isoform X1 [K21398]
- 131301959: metal transporter Nramp7.2-like [K21398]
- 131307299: metal transporter Nramp6.2-like isoform X1 [K21398]
- 131328339: metal transporter Nramp2-like [K21398]
- 131331298: metal transporter Nramp2-like [K21398]
- 131331299: metal transporter Nramp3.2-like [K21398]
- 131335341: metal transporter Nramp1 [K21398]
- 131336183: metal transporter Nramp3.2 [K21398]
- 131299963: putative chloride channel-like protein CLC-g isoform X1 [K05016]
- 131303659: chloride channel protein CLC-c-like [K05016]
- 131306361: chloride channel protein CLC-c-like isoform X1 [K05016]
- 131310139: chloride channel protein CLC-d isoform X1 [K05016]
- 131307755: uncharacterized protein LOC131307755 isoform X1 [K12385]
- 131330835: uncharacterized protein LOC131330835 isoform X1 [K12385]
- 131307586: uncharacterized protein LOC131307586 isoform X1 [K19525]
- 131323557: uncharacterized protein LOC131323557 [K19525]
- 131297992: oxysterol-binding protein-related protein 1C-like isoform X1 [K20456]
- 131308674: oxysterol-binding protein-related protein 1C-like isoform X1 [K20456]
- 131310001: oxysterol-binding protein-related protein 1D [K20456]
- 131314717: oxysterol-binding protein-related protein 3C-like isoform X1 [K20456]
- 131322023: oxysterol-binding protein-related protein 3C-like [K20456]
- 131326411: oxysterol-binding protein-related protein 3A-like [K20456]
- 131332278: oxysterol-binding protein-related protein 2A-like isoform X1 [K20456]
- 131311738: equilibrative nucleotide transporter 1 [K15014]
- 131313761: equilibrative nucleotide transporter 3-like isoform X1 [K15014]
- 131320244: equilibrative nucleotide transporter 8-like [K15014]
- 131321927: equilibrative nucleotide transporter 3-like isoform X1 [K15014]
- 131303014: amino acid transporter AVT3A-like [K14209]
- 131304107: amino acid transporter AVT3B-like [K14209]
- 131307665: amino acid transporter AVT3B [K14209]
- 131300603: protein NRT1/ PTR FAMILY 8.3-like [K14638]
- 131314350: protein NRT1/ PTR FAMILY 8.2-like [K14638]
- 131324823: protein NRT1/ PTR FAMILY 8.1-like [K14638]
- 131324824: protein NRT1/ PTR FAMILY 8.1-like isoform X1 [K14638]
- 131324846: protein NRT1/ PTR FAMILY 8.3-like [K14638]
- 131324847: protein NRT1/ PTR FAMILY 8.3-like [K14638]
- 131326930: protein NRT1/ PTR FAMILY 8.1-like [K14638]
- 131328272: protein NRT1/ PTR FAMILY 8.2-like [K14638]
- 131303474: cystinosin homolog [K12386]
- 131303475: cystinosin homolog isoform X1 [K12386]
- 131312321: cathepsin B-like protease 2 [K01363; EC 3.4.22.1]
- 131300288: probable cysteine protease RD19D [K01373; EC 3.4.22.41]
- 131325166: probable cysteine protease RD19B [K01373; EC 3.4.22.41]
- 131330958: cysteine proteinase 15A-like [K01373; EC 3.4.22.41]
- 131320011: thiol protease aleurain-like isoform X1 [K01366; EC 3.4.22.16]
- 131306745: vacuolar-processing enzyme-like [K01369; EC 3.4.22.34]
- 131320308: vacuolar-processing enzyme [K01369; EC 3.4.22.34]
- 131332059: vacuolar-processing enzyme-like [K01369; EC 3.4.22.34]
- 131336082: vacuolar-processing enzyme isoform X1 [K01369; EC 3.4.22.34]
- 131310734: beta-galactosidase 17 isoform X1 [K12309; EC 3.2.1.23]
- 131334359: alpha-N-acetylglucosaminidase [K01205; EC 3.2.1.50]
- 131301417: alpha-L-fucosidase 1-like [K01206; EC 3.2.1.51]
- 131301703: alpha-L-fucosidase 1-like [K01206; EC 3.2.1.51]
- 131314955: alpha-L-fucosidase 1 [K01206; EC 3.2.1.51]
- 131301062: beta-hexosaminidase 3-like isoform X1 [K12373; EC 3.2.1.52]
- 131301063: beta-hexosaminidase 3-like isoform X1 [K12373; EC 3.2.1.52]
- 131301064: beta-hexosaminidase 3-like [K12373; EC 3.2.1.52]
- 131318778: beta-hexosaminidase 1 isoform X1 [K12373; EC 3.2.1.52]
- 131334240: beta-hexosaminidase 2 [K12373; EC 3.2.1.52]
- 131308087: triacylglycerol lipase 1 [K01052; EC 3.1.1.13]
- 131330540: triacylglycerol lipase 2-like isoform X1 [K01052; EC 3.1.1.13]
- 131336108: triacylglycerol lipase 2 isoform X1 [K01052; EC 3.1.1.13]
- 131324852: purple acid phosphatase 3-like isoform X1 [K14379; EC 3.1.3.2]
- 131324854: purple acid phosphatase 8-like [K14379; EC 3.1.3.2]
- 131319452: probable isoaspartyl peptidase/L-asparaginase 3 isoform X1 [K01444; EC 3.5.1.26]
- 131326138: uncharacterized protein LOC131326138 [K12382]
- 131324110: uncharacterized protein LOC131324110 isoform X1 [K01074; EC 3.1.2.22]
- 131332072: uncharacterized protein LOC131332072 [K01074; EC 3.1.2.22]
- 131311232: GSH-induced LITAF domain protein [K29044]
